phaeogem Pleurocladia lacustris: L-arginine degradation IV (arginine decarboxylase/agmatine deiminase pathway)
Organism: Pleurocladia lacustris
3 reactions and 3 genes.

1. L-Arginine carboxy-lyase
   L-arginine + H+ -> agmatine + CO2  (cytosol)
   Genes: P_lacustris_contig695_13532_1

2. Agmatine iminohydrolase
   H2O + agmatine -> ammonium + N-carbamoylputrescine  (cytosol)
   Genes: P_lacustris_contig258_7752_1

3. N-Carbamoylputrescine amidohydrolase
   2 H+ + N-carbamoylputrescine + H2O -> putrescine + CO2 + ammonium  (cytosol)
   Genes: P_lacustris_contig369_9544_1

Genes: P_lacustris_contig258_7752_1, P_lacustris_contig695_13532_1, P_lacustris_contig369_9544_1